KAT14
Organism: Homo sapiens
Evidence: text mining, prediction, high-throughput screens or automatic expansion of pathway diagrams; not curated as such by hand
Identifier: Q9H8E8
Protein name: Cysteine-rich protein 2-binding protein

Text-mined or predicted regulation:
Transcription factors without a cited paper, each regulates transcription of KAT14: BRF2 [ReMap, DoRothEA confidence D]; CEBPA, E2F4, ESR1, ETS1, HNF4A, MITF, TFAP2C [PAZAR, DoRothEA confidence D]; CTCF [ARACNe-GTEx, PAZAR, DoRothEA confidence D]